L-proline biosynthesis in Mycobacterium nonchromogenicum

Class: Amino-acid biosynthesis. Proteins placed by automatic annotation (unreviewed entries).

Sub-pathway: L-glutamate 5-semialdehyde from L-glutamate
Step 1 of 2: glutamate 5-kinase (EC 2.7.2.11). Genes: proB (AWC18_18005, A0A1X1YZU2)
  L-glutamate + ATP = L-glutamyl 5-phosphate + ADP [RHEA:14877]
Step 2 of 2: glutamate-5-semialdehyde dehydrogenase (EC 1.2.1.41). Genes: proA (AWC18_18050, A0A1X1YZQ9)
  L-glutamate 5-semialdehyde + phosphate + NADP(+) = L-glutamyl 5-phosphate + NADPH + H(+) [RHEA:19541]

Sub-pathway: L-proline from L-glutamate 5-semialdehyde
Step 1 of 1: pyrroline-5-carboxylate reductase (EC 1.5.1.2). Genes: proC (AWC18_09595, A0A1X1ZCT6)
  L-proline + NAD(+) = (S)-1-pyrroline-5-carboxylate + NADH + 2 H(+) [RHEA:14105]
  L-proline + NADP(+) = (S)-1-pyrroline-5-carboxylate + NADPH + 2 H(+) [RHEA:14109]
